MapMan bin: Protein biosynthesis > organelle machinery > plastidial ribosome biogenesis > rRNA maturation > 23S-rRNA maturation helicase (RH39)
Species: Spirodela polyrhiza
Database: MapMan bin assignment (MapMan store resource 545)
Identifier: 17.6.2.1.1
Parent bin: Protein biosynthesis > organelle machinery > plastidial ribosome biogenesis > rRNA maturation

Genes assigned to this bin (1):
- spipo0g0109500
